L-histidine biosynthesis in Artemisia annua

Class: Amino-acid biosynthesis. Proteins placed by automatic annotation (unreviewed entries).

Sub-pathway: L-histidine from 5-phospho-alpha-D-ribose 1-diphosphate
Step 1 of 9: ATP phosphoribosyltransferase (EC 2.4.2.17). Genes: CTI12_AA604680 (A0A2U1KGP8), CTI12_AA080600 (A0A2U1Q330)
  1-(5-phospho-beta-D-ribosyl)-ATP + diphosphate = 5-phospho-alpha-D-ribose 1-diphosphate + ATP [RHEA:18473]
Step 2 of 9: phosphoribosyl-ATP diphosphatase (EC 3.6.1.31). Genes: CTI12_AA155090 (A0A2U1PGP8)
  1-(5-phospho-beta-D-ribosyl)-ATP + H2O = 1-(5-phospho-beta-D-ribosyl)-5'-AMP + diphosphate + H(+) [RHEA:22828]
Step 5 of 9: imidazole glycerol-phosphate synthase (EC 4.3.2.10); glutaminase (EC 3.5.1.2). Genes: CTI12_AA421190 (A0A2U1M491), CTI12_AA136860 (A0A2U1PLM3)
  5-[(5-phospho-1-deoxy-D-ribulos-1-ylimino)methylamino]-1-(5-phospho-beta-D-ribosyl)imidazole-4-carboxamide + L-glutamine = D-erythro-1-(imidazol-4-yl)glycerol 3-phosphate + 5-amino-1-(5-phospho-beta-D-ribosyl)imidazole-4-carboxamide + L-glutamate + H(+) [RHEA:24793]
  L-glutamine + H2O = L-glutamate + NH4(+) [RHEA:15889]
Step 6 of 9: imidazoleglycerol-phosphate dehydratase (EC 4.2.1.19). Genes: CTI12_AA422930 (A0A2U1M3X2), CTI12_AA169990 (A0A2U1PCD3)
  D-erythro-1-(imidazol-4-yl)glycerol 3-phosphate = 3-(imidazol-4-yl)-2-oxopropyl phosphate + H2O [RHEA:11040]
Step 8 of 9: histidinol-phosphatase (EC 3.1.3.15). Genes: CTI12_AA497280 (A0A2U1L029)
  L-histidinol phosphate + H2O = L-histidinol + phosphate [RHEA:14465]
Step 9 of 9: histidinol dehydrogenase (EC 1.1.1.23). Genes: CTI12_AA034970 (A0A2U1PXI1)
  L-histidinol + 2 NAD(+) + H2O = L-histidine + 2 NADH + 3 H(+) [RHEA:20641]

Not placed at a step:
Other members. Genes: CTI12_AA527700 (A0A2U1L5L8), CTI12_AA513340 (A0A2U1LA92), CTI12_AA034970 (A0A2U1PXM1)
